One subsystem of EMBL GEMs Marinithermus hydrothermalis DSM 14884, a genome-scale metabolic model of Marinithermus hydrothermalis DSM 14884: 11 reactions and 11 genes.
The model file names no subsystems; reactions are grouped by the subsystem or pathway that their identifiers have in BiGG, VMH, KEGG or MetaCyc, so a group may be only a fragment of its pathway.

reaction | equation | compartment | EC | gene rule | PMID
Alanine glyoxylate aminotransferase  irreversible | L-Alanine + Glyoxylate <-> Glycine + Pyruvate | cytosol | 2.6.1.44 | WP_013703956.1 | -
Glycine hydroxymethyltransferase, reversible | L-Serine + 5,6,7,8-Tetrahydrofolate <-> Glycine + H2O + 5,10-Methylenetetrahydrofolate | cytosol | 2.1.2.1 | WP_013703287.1 | -
Glycine C-acetyltransferase | Acetyl-CoA + Glycine <-> L-2-Amino-3-oxobutanoate + CoA | cytosol | 2.3.1.37 | WP_013703423.1 | -
D-serine dehydrogenase | NADP+ + D-Serine <-> 2-Aminomalonate semialdehyde + H+ + NADPH | cytosol | - | WP_013704723.1 | -
L-serine dehydrogenase | NADP+ + L-Serine <-> 2-Aminomalonate semialdehyde + H+ + NADPH | cytosol | 1.1.1.276 | WP_013704723.1 | -
Glycerate kinase | ATP + (R)-Glycerate -> D-Glycerate 2-phosphate + ADP + H+ | cytosol | 2.7.1.31 | WP_013703481.1 | -
Phosphoglycerate dehydrogenase | 3-Phospho-D-glycerate + NAD+ -> 3-Phosphohydroxypyruvate + H+ + NADH | cytosol | 1.1.1.95 | WP_041657861.1 | -
Phosphoserine transaminase | 3-Phosphohydroxypyruvate + L-Glutamate -> 2-Oxoglutarate + O-Phospho-L-serine | cytosol | 2.6.1.52 | - | -
Sarcosine oxidase | H2O + O2 + Sarcosine -> Formaldehyde + Glycine + Hydrogen peroxide | cytosol | 1.5.3.1 | WP_013704038.1 | -
L-serine deaminase | L-Serine -> Ammonium + Pyruvate | cytosol | 4.3.1.19 | WP_013704424.1 or (WP_013703899.1 and WP_041657855.1) | -
L-threonine dehydrogenase | NAD+ + L-Threonine -> L-2-Amino-3-oxobutanoate + H+ + NADH | cytosol | 1.1.1.103 | WP_013703883.1 | -

Subsystem: Glycine and Serine Metabolism